Glycerophospholipid metabolism in Ramlibacter pinisoli

Class: Membrane lipid metabolism. Proteins placed by automatic annotation (unreviewed entries).

Member: glycerol-3-phosphate dehydrogenase [NAD(P)(+)] (EC 1.1.1.94); glycerol-3-phosphate dehydrogenase (NAD(+)) (EC 1.1.1.8). Genes: gpsA (GON04_08870, A0A6N8IRU0)
  sn-glycerol 3-phosphate + NAD(+) = dihydroxyacetone phosphate + NADH + H(+) [RHEA:11092]
  sn-glycerol 3-phosphate + NADP(+) = dihydroxyacetone phosphate + NADPH + H(+) [RHEA:11096]
